Target: Slc6a15
Organism: Mus musculus (translated from human by orthology)
Evidence: text mining, prediction, high-throughput screens or automatic expansion of pathway diagrams; not curated as such by hand
Identifier: Q8BG16
Protein name: Sodium-dependent neutral amino acid transporter B(0)AT2

Text-mined or predicted regulation:
1. Prdm14 (PR domain zinc finger protein 14) regulates transcription of Slc6a15 [PAZAR, DoRothEA confidence D; PMID 20953172]
2. Transcription factors without a cited paper, each regulates transcription of Slc6a15: Cebpa, Ctcf, Foxa1, Mitf, Stat1, Tfap2c, Tp53 [PAZAR, DoRothEA confidence D]; Otx2, Pcgf2, Snapc4 [ReMap, DoRothEA confidence D]